Thiamine metabolism - Rossellomorea sedimentorum
KEGG pathway rsj00730
Organism: Rossellomorea sedimentorum (Prokaryotes > Bacteria > Bacilli > Rossellomorea)
The steps and any description are KEGG's general ones. This genome's genes are matched to them by orthology.
Only part of this genome's gene assignments is listed here.
Class: Metabolism > Metabolism of cofactors and vitamins

[Thiamine salvage pathway, HMP/HET => TMP (module M00899, complete in this genome)]
1. 5-(2-Hydroxyethyl)-4-methylthiazole => 4-Methyl-5-(2-phosphooxyethyl)thiazole. ATP + 5-(2-Hydroxyethyl)-4-methylthiazole <=> ADP + 4-Methyl-5-(2-phosphooxyethyl)thiazole (R04448, EC 2.7.1.50). Catalysed by hydroxyethylthiazole kinase: thiM (V1502_11000).
2. New starting compound: 4-Amino-5-hydroxymethyl-2-methylpyrimidine => 4-Amino-2-methyl-5-(phosphooxymethyl)pyrimidine. Reaction R03471.
3. 4-Amino-2-methyl-5-(phosphooxymethyl)pyrimidine => 4-Amino-5-hydroxymethyl-2-methylpyrimidine diphosphate. Reaction R04509.
4. 4-Amino-5-hydroxymethyl-2-methylpyrimidine diphosphate + 4-Methyl-5-(2-phosphooxyethyl)thiazole => Thiamin monophosphate. 4-Amino-5-hydroxymethyl-2-methylpyrimidine diphosphate + 4-Methyl-5-(2-phosphooxyethyl)thiazole <=> Diphosphate + Thiamin monophosphate (R03223, EC 2.5.1.3). Catalysed by thiamine-phosphate pyrophosphorylase: thiE (V1502_10990).

[Further reactions]
* Adenylyl-[sulfur-carrier protein] => Thiocarboxy-[sulfur-carrier protein]. [Enzyme]-S-sulfanylcysteine + Adenylyl-[sulfur-carrier protein] + Reduced acceptor <=> AMP + Thiocarboxy-[sulfur-carrier protein] + [Enzyme]-cysteine + Acceptor (R07461, EC 2.8.1.4). Catalysed by tRNA uracil 4-sulfurtransferase: thiI (V1502_16105).
* 4-Amino-5-hydroxymethyl-2-methylpyrimidine diphosphate + 2-(2-Carboxy-4-methylthiazol-5-yl)ethyl phosphate => Thiamin monophosphate. 4-Amino-5-hydroxymethyl-2-methylpyrimidine diphosphate + 2-(2-Carboxy-4-methylthiazol-5-yl)ethyl phosphate <=> Thiamin monophosphate + Diphosphate + CO2 (R10712, EC 2.5.1.3). Catalysed by thiamine-phosphate pyrophosphorylase: thiE.
* Thiamin monophosphate => Thiamine. Thiamin monophosphate + H2O <=> Thiamine + Orthophosphate (R02135, EC 3.1.3.100). Catalysed by ribosome biogenesis GTPase / thiamine phosphate phosphatase: rsgA (V1502_07060), rsgA (V1502_13065).
* Thiamin diphosphate => Thiamin monophosphate. Thiamin diphosphate + H2O <=> Thiamin monophosphate + Orthophosphate (R00615, EC 3.6.1.-). Catalysed by ribosome biogenesis GTPase / thiamine phosphate phosphatase: rsgA.
* D-Glyceraldehyde 3-phosphate + Pyruvate => 1-Deoxy-D-xylulose 5-phosphate. Pyruvate + D-Glyceraldehyde 3-phosphate <=> 1-Deoxy-D-xylulose 5-phosphate + CO2 (R05636, EC 2.2.1.7). Catalysed by 1-deoxy-D-xylulose-5-phosphate synthase: dxs (V1502_14275).

[Modules complete in this genome]
* Thiamine salvage pathway, HMP/HET => TMP (M00899)
